Organism: Cyanobacterium aponinum PCC 10605, genome GCF_000317675.1 (Cyanobacteriota); 16 of 46 orthologous groups of one pathway present.

- Cas3, CRISPR-Cas type I system-associated endonuclease/helicase Cas3 (COG1203): CYAN10605_RS13265 (WP_015220463.1, 910 aa)
- Csm5, CRISPR-Cas system type III CSM-effector complex subunit Csm5, RAMP superfamily Cas7 group (COG1332): CYAN10605_RS06140 (WP_015219074.1, 425 aa)
- Cmr4, CRISPR-Cas system type III CMR-effector complex subunit Cmr4, RAMP superfamily Cas7 group (COG1336): CYAN10605_RS17450 (WP_015221262.1, 299 aa)
- Csm3, CRISPR-Cas system type III CSM-effector complex subunit Csm3, RAMP superfamily Cas7 group (COG1337): CYAN10605_RS02960 (WP_015218455.1, 542 aa), CYAN10605_RS02965 (WP_015218456.1, 768 aa), CYAN10605_RS06150 (WP_015219076.1, 316 aa)
- Cas2, CRISPR/Cas system-associated endoribonuclease Cas2 (COG1343): CYAN10605_RS04735 (WP_015218807.1, 96 aa), CYAN10605_RS13295 (WP_015220469.1, 90 aa), CYAN10605_RS17500 (WP_015221273.1, 93 aa)
- Cas10, CRISPR/Cas system-associated protein Cas10, large subunit of type III CRISPR-Cas systems, contains HD superfamily nuclease domain (COG1353): CYAN10605_RS02970 (WP_015218457.1, 587 aa), CYAN10605_RS06160 (WP_015219078.1, 749 aa)
- Csm2, CRISPR-Cas system type III CSM-effector complex small subunit Csm2 (COG1421): CYAN10605_RS06155 (WP_015219077.1, 176 aa)
- Cas4, CRISPR/Cas system-associated exonuclease Cas4, RecB family (COG1468): CYAN10605_RS13280 (WP_015220466.1, 196 aa)
- Cas1, CRISPR-Cas system-associated integrase Cas1 (COG1518): CYAN10605_RS04740 (WP_015218808.1, 335 aa), CYAN10605_RS13290 (WP_015220468.1, 335 aa), CYAN10605_RS17495 (WP_015221272.1, 330 aa)
- Csm4, CRISPR-Cas system type III CSM-effector complex subunit Csm4, RAMP superfamily Cas5 group (COG1567): CYAN10605_RS06145 (WP_015219075.1, 359 aa)
- Cmr6, CRISPR/Cas system CMR subunit Cmr6, Cas7 group, RAMP superfamily (COG1604): CYAN10605_RS17470 (WP_015221266.1, 585 aa)
- Cmr3, CRISPR-Cas system type III CMR-effector complex subunit Cmr3, RAMP superfamily Cas5 group (COG1769): CYAN10605_RS17445 (WP_015221261.1, 375 aa)
- Csa3, CRISPR-associated protein Csa3, CARF domain (COG3415): CYAN10605_RS05315 (WP_041922427.1, 89 aa), CYAN10605_RS15400 (WP_015220870.1, 146 aa)
- Csm6, CRISPR-Cas system-associated protein Csm6, contains CARF domain (COG4006): CYAN10605_RS02940 (WP_015218450.1, 309 aa)
- Cas6a, CRISPR/Cas system endoribonuclease Cas6, RAMP superfamily (COG5551): CYAN10605_RS06135 (WP_015219073.1, 251 aa), CYAN10605_RS13270 (WP_015220464.1, 275 aa), CYAN10605_RS15470 (WP_015220884.1, 369 aa)
- Csx10gr5, CRISPR-Cas system type II-D effector complex subunit Csx10, RAMP superfamily Cas5 group (COG5950): CYAN10605_RS02965 (WP_015218456.1, 768 aa)
Not found in this genome: Cmr1 (COG1367), Csx1 (COG1517), Cas6 (COG1583), Cas5 (COG1688), Cas7 (COG1857), Cas3 (COG2254), Cmr5 (COG3337), Cas9 (COG3513), Cas7 (COG3649), Cas4 (COG4343), Cas10d (COG5930), Cas12a (COG5931), Cas3f (COG5932), Cas5f (COG5933), Cas6e (COG5934), Cas6f (COG5935), Cas7f (COG5936), Cas8a4 (COG5937), Cas8b1 (COG5938), Cas8b2 (COG5939), Cas8b3 (COG5940), Cas8c (COG5941), Cas8e (COG5942), Cas8f (COG5943), Cas8g1 (COG5944), Csb1gr7 (COG5945), Csb5gr5 (COG5946), Csc1gr5 (COG5947), Csc2gr7 (COG5948), Cse2gr11 (COG5949)

Pathway or system: CRISPR-Cas system.
